Pyridoxal 5'-phosphate biosynthesis in Macrococcus lamae

Class: Cofactor biosynthesis. Proteins placed by automatic annotation (unreviewed entries).

Member: pyridoxal 5'-phosphate synthase (glutamine hydrolyzing) (EC 4.3.3.6). Genes: pdxS (ERX29_05465, A0A4R6BV81)
  aldehydo-D-ribose 5-phosphate + D-glyceraldehyde 3-phosphate + L-glutamine = pyridoxal 5'-phosphate + L-glutamate + phosphate + 3 H2O + H(+) [RHEA:31507]
Member: pyridoxal 5'-phosphate synthase (glutamine hydrolyzing) (EC 4.3.3.6); glutaminase (EC 3.5.1.2). Genes: pdxT (ERX29_05460, A0A4R6BUX9)
  aldehydo-D-ribose 5-phosphate + D-glyceraldehyde 3-phosphate + L-glutamine = pyridoxal 5'-phosphate + L-glutamate + phosphate + 3 H2O + H(+) [RHEA:31507]
  L-glutamine + H2O = L-glutamate + NH4(+) [RHEA:15889]
